# Ascorbate and aldarate metabolism - Pongo pygmaeus (Bornean orangutan)
KEGG pathway ppyg00053
Organism: Pongo pygmaeus (Bornean orangutan) (Eukaryotes > Animals > Mammals > Primates)
Derived from the reference map by orthology, which does not show that the pathway is active here.
Class: Metabolism > Carbohydrate metabolism

## Ascorbate biosynthesis, animals, glucose-1P => ascorbate (module M00129, partly present)
1) D-Glucose 1-phosphate => UDP-glucose. UTP + D-Glucose 1-phosphate <=> Diphosphate + UDP-glucose (R00289, EC 2.7.7.9). Catalysed by UTP--glucose-1-phosphate uridylyltransferase: UGP2 (129030151).
2) UDP-glucose => UDP-glucuronate. UDP-glucose + H2O + 2 NAD+ <=> UDP-glucuronate + 2 NADH + 2 H+ (R00286, EC 1.1.1.22). Catalysed by UDPglucose 6-dehydrogenase: UGDH (129035235).
3) UDP-glucuronate <=> beta-D-Glucuronoside. UDP-glucuronate + ROH <=> UDP + beta-D-Glucuronoside (R01383, EC 2.4.1.17). Catalysed by glucuronosyltransferase: 129031206, 129031627, 129032058, 134739304, 134739315, UGT2B4 (134739318), 134739319, UGT2B17 (134739427), 134739428, 134739429, 134739430, 134739431, 134739432, 134739433.
4) beta-D-Glucuronoside => D-Glucuronate. H2O + beta-D-Glucuronoside <=> D-Glucuronate + Alcohol (R01478, EC 3.2.1.31). Catalysed by beta-glucuronidase: 129040945, 129040950, GUSB (129040951); klotho: KL (129011793).
5) D-Glucuronate <=> L-Gulonate. L-Gulonate + NADP+ <=> D-Glucuronate + NADPH + H+ (R01481, EC 1.1.1.2). Catalysed by alcohol dehydrogenase (NADP+): AKR1A1 (129037826).
6) L-Gulonate <=> L-Gulono-1,4-lactone. L-Gulono-1,4-lactone + H2O <=> L-Gulonate (R02933, EC 3.1.1.17). Catalysed by gluconolactonase: RGN (129024012).
7) L-Gulono-1,4-lactone => Ascorbate. Reaction R03184 then R00647 or R10053. No gene is listed for this step.

## Further reactions
- myo-Inositol => D-Glucuronate. myo-Inositol + Oxygen <=> D-Glucuronate + H2O (R01184, EC 1.13.99.1). Catalysed by inositol oxygenase: MIOX (129023603).
- L-Galactose => L-Galactono-1,4-lactone. L-Galactose + NAD+ <=> L-Galactono-1,4-lactone + NADH + H+ (R07675, EC 1.1.1.122). Catalysed by D-threo-aldose 1-dehydrogenase: HSD17B14 (129021133).
- UDP-glucuronate => D-Glucuronate. UDP-glucuronate + H2O <=> UDP + D-Glucuronate (R08615, EC 2.4.1.17). Catalysed by glucuronosyltransferase: 129031206, 129031627, 129032058, 134739304, 134739315, UGT2B4, 134739319, UGT2B17, 134739428, 134739429, 134739430, 134739431, 134739432, 134739433.
- D-Glucuronolactone <=> D-Glucarate. D-Glucuronolactone + NAD+ + 2 H2O <=> D-Glucarate + NADH + H+ (R02957, EC 1.2.1.3). Catalysed by aldehyde dehydrogenase (NAD+): ALDH2 (129009360), ALDH3A2 (129017751), ALDH1B1 (129043576), 129044260; aldehyde dehydrogenase family 9 member A1: ALDH9A1 (129033470); aldehyde dehydrogenase family 7 member A1: ALDH7A1 (129036711), 129037528.
- 2,5-Dioxopentanoate <=> 2-Oxoglutarate. 2,5-Dioxopentanoate + NADP+ + H2O <=> 2-Oxoglutarate + NADPH + H+ (R00264, EC 1.2.1.3). Catalysed by aldehyde dehydrogenase (NAD+): ALDH2, ALDH3A2, ALDH1B1, 129044260.
